RNA processing > pre-mRNA splicing > U12-type-intron-specific minor spliceosome > U11/U12 small nuclear ribonucleoprotein particle (snRNP) > protein factor (U11/U12-25K)
Helianthus annuus, MapMan bin assignment (PLAZA 5.0)

Identifier: 16.2.4.2.2
Parent bin: RNA processing > pre-mRNA splicing > U12-type-intron-specific minor spliceosome > U11/U12 small nuclear ribonucleoprotein particle (snRNP)

Genes assigned to this bin (2):
- HanXRQChr12g0366641
- HanXRQChr08g0215241
